AMP biosynthesis via de novo pathway in Evansella cellulosilytica DSM 2522

Class: Purine metabolism. Proteins placed by automatic annotation (unreviewed entries).

Sub-pathway: AMP from IMP
Step 1 of 2: adenylosuccinate synthase (EC 6.3.4.4). Genes: purA (Bcell_4308, E6TZW9)
  IMP + L-aspartate + GTP = N(6)-(1,2-dicarboxyethyl)-AMP + GDP + phosphate + 2 H(+) [RHEA:15753]
Step 2 of 2: adenylosuccinate lyase (EC 4.3.2.2). Genes: Bcell_0415 (E6TWL4)
  (2S)-2-[5-amino-1-(5-phospho-beta-D-ribosyl)imidazole-4-carboxamido]succinate = 5-amino-1-(5-phospho-beta-D-ribosyl)imidazole-4-carboxamide + fumarate [RHEA:23920]
  N(6)-(1,2-dicarboxyethyl)-AMP = fumarate + AMP [RHEA:16853]
